# Propanoate metabolism - Rippkaea orientalis PCC 8801
KEGG pathway cyp00640
Organism: Rippkaea orientalis PCC 8801 (Prokaryotes > Bacteria > Cyanobacteriota > Rippkaea)
Genes are placed on KEGG's reference pathway by orthology. The organism may not use every step.
Class: Metabolism > Carbohydrate metabolism

Reactions
- Oxaloacetate + Propanoyl-CoA <=> 2-Methylcitrate. 2-Methylcitrate + CoA <=> Propanoyl-CoA + Oxaloacetate + H2O (R00931, EC 2.3.3.5). Catalysed by 2-methylcitrate synthase: PCC8801_1377.
- (Z)-But-2-ene-1,2,3-tricarboxylate <=> (2S,3R)-3-Hydroxybutane-1,2,3-tricarboxylate. (2S,3R)-3-Hydroxybutane-1,2,3-tricarboxylate <=> (Z)-But-2-ene-1,2,3-tricarboxylate + H2O (R04425, EC 4.2.1.99). Catalysed by aconitate hydratase 2 / 2-methylisocitrate dehydratase: PCC8801_1881.
- Propanoyl-CoA <=> Propionyladenylate. Propionyladenylate + CoA <=> AMP + Propanoyl-CoA (R00926, EC 6.2.1.1). Catalysed by acetyl-CoA synthetase: PCC8801_3513.
- Propionyladenylate <=> Propanoate. ATP + Propanoate <=> Diphosphate + Propionyladenylate (R01354, EC 6.2.1.1). Catalysed by acetyl-CoA synthetase: PCC8801_3513.
- Propanoyl phosphate <=> Propanoyl-CoA. Propanoyl-CoA + Orthophosphate <=> Propanoyl phosphate + CoA (R00921, EC 2.3.1.8). Catalysed by phosphate acetyltransferase: PCC8801_3476.
- Enzyme N6-(dihydrolipoyl)lysine => Enzyme N6-(lipoyl)lysine. Enzyme N6-(dihydrolipoyl)lysine + NAD+ <=> Enzyme N6-(lipoyl)lysine + NADH + H+ (R07618, EC 1.8.1.4). Catalysed by dihydrolipoyl dehydrogenase: PCC8801_3920.
- Propanoate <=> Propanoyl phosphate. ATP + Propanoate <=> ADP + Propanoyl phosphate (R01353, EC 2.7.2.1). Catalysed by acetate kinase: PCC8801_3887.
- Acetyl-CoA => Malonyl-CoA. ATP + Acetyl-CoA + HCO3- <=> ADP + Orthophosphate + Malonyl-CoA (R00742, EC 6.4.1.2). Catalysed by acetyl-CoA carboxylase, biotin carboxylase subunit: PCC8801_1426; acetyl-CoA carboxylase carboxyl transferase subunit alpha: PCC8801_0910; acetyl-CoA carboxylase carboxyl transferase subunit beta: PCC8801_0202; acetyl-CoA carboxylase biotin carboxyl carrier protein: PCC8801_0548.
- Succinate <=> Succinyl-CoA. ATP + Succinate + CoA <=> ADP + Orthophosphate + Succinyl-CoA (R00405, EC 6.2.1.5). Catalysed by succinyl-CoA synthetase alpha subunit: PCC8801_1189; succinyl-CoA synthetase beta subunit: PCC8801_0526.
